Pathway: Steroid degradation - Blastococcus saxobsidens
KEGG pathway bsd00984
Organism: Blastococcus saxobsidens (Prokaryotes > Bacteria > Actinomycetota > Blastococcus)
Projected from a reference pathway through KEGG orthologs, so not all of it need apply to this organism.
Class: Metabolism > Xenobiotics biodegradation and metabolism

## Reactions
- 3-Hydroxy-9,10-secoandrosta-1,3,5(10)-triene-9,17-dione => 3,4-Dihydroxy-9,10-secoandrosta-1,3,5(10)-triene-9,17-dione. 3-Hydroxy-9,10-secoandrosta-1,3,5(10)-triene-9,17-dione + Reduced FMN + Oxygen <=> 3,4-Dihydroxy-9,10-secoandrosta-1,3,5(10)-triene-9,17-dione + FMN + H2O (R09819, EC 1.14.14.12). Catalysed by 3-hydroxy-9,10-secoandrosta-1,3,5(10)-triene-9,17-dione monooxygenase reductase component: BLASA_4990.
- (2E)-3-[(3aS,4S,5R,7aS)-5-Hydroxy-7a-methyl-1-oxooctahydro-1H-inden-4-yl]prop-2-enoyl-CoA => 3-[(3aS,4S,5R,7aS)-5-Hydroxy-7a-methyl-1-oxooctahydro-1H-inden-4-yl]-3-hydroxypropanoyl-CoA. (2E)-3-[(3aS,4S,5R,7aS)-5-Hydroxy-7a-methyl-1-oxooctahydro-1H-inden-4-yl]prop-2-enoyl-CoA + H2O <=> 3-[(3aS,4S,5R,7aS)-5-Hydroxy-7a-methyl-1-oxooctahydro-1H-inden-4-yl]-3-hydroxypropanoyl-CoA (R13477, EC 4.2.1.-). Catalysed by enoyl-CoA hydratase: BLASA_0300.
- 3-[(3aS,4S,5R,7aS)-5-Hydroxy-7a-methyl-1-oxooctahydro-1H-inden-4-yl]-3-oxopropanoyl-CoA => Acetyl-CoA + (3aS,4S,5R,7aS)-5-Hydroxy-7a-methyl-1-oxooctahydro-1H-indene-4-carboxyl-CoA. 3-[(3aS,4S,5R,7aS)-5-Hydroxy-7a-methyl-1-oxooctahydro-1H-inden-4-yl]-3-oxopropanoyl-CoA + CoA <=> (3aS,4S,5R,7aS)-5-Hydroxy-7a-methyl-1-oxooctahydro-1H-indene-4-carboxyl-CoA + Acetyl-CoA (R13479, EC 2.3.1.16). Catalysed by acetyl-CoA acyltransferase: BLASA_0032.
- 9-Carboxy-6-methyl-3,7-dioxononanoyl-CoA => Acetyl-CoA + 7-Carboxy-4-methyl-5-oxoheptanoyl-CoA. 9-Carboxy-6-methyl-3,7-dioxononanoyl-CoA + CoA <=> 7-Carboxy-4-methyl-5-oxoheptanoyl-CoA + Acetyl-CoA (R13483, EC 2.3.1.16). Catalysed by acetyl-CoA acyltransferase: BLASA_0032.
- (25R)-3-Oxocholest-4-en-26-oyl-CoA <=> (25S)-3-Oxocholest-4-en-26-oyl-CoA (R13462, EC 5.1.99.4). Catalysed by alpha-methylacyl-CoA racemase: BLASA_4979.
- 3,24-Dioxocholest-4-en-26-oyl-CoA => Propanoyl-CoA + 3-Oxochol-4-en-24-oyl-CoA. 3,24-Dioxocholest-4-en-26-oyl-CoA + CoA <=> 3-Oxochol-4-en-24-oyl-CoA + Propanoyl-CoA (R13467, EC 2.3.1.16). Catalysed by acetyl-CoA acyltransferase: BLASA_0032.
- 3,22-Dioxochol-4-en-24-oyl-CoA => Acetyl-CoA + 3-Oxopregnene-20-carboxyl-CoA. 3,22-Dioxochol-4-en-24-oyl-CoA + CoA <=> 3-Oxopregnene-20-carboxyl-CoA + Acetyl-CoA (R13471, EC 2.3.1.16). Catalysed by acetyl-CoA acyltransferase: BLASA_0032.
